Menaquinone biosynthesis in Kinneretia DAIF2

Genome GCF_015624425.1 (Betaproteobacteria); 5 of 12 orthologous groups present.

- MenH, 2-succinyl-6-hydroxy-2,4-cyclohexadiene-1-carboxylate synthase (COG0596; EC 4.2.99.20): G8A07_RS00340 (WP_195795166.1, 292 aa), G8A07_RS00410 (WP_195795178.1, 279 aa), G8A07_RS00615 (WP_195795215.1, 496 aa), G8A07_RS08325 (WP_195796575.1, 313 aa), G8A07_RS10005 (WP_195796864.1, 286 aa), G8A07_RS12395 (WP_195797283.1, 323 aa), G8A07_RS12465 (WP_195797293.1, 231 aa), G8A07_RS13365 (WP_195797450.1, 296 aa), G8A07_RS14660 (WP_213086165.1, 320 aa), G8A07_RS14945 (WP_195792832.1, 277 aa), G8A07_RS15890 (WP_195793009.1, 271 aa), G8A07_RS16255 (WP_249937019.1, 283 aa), G8A07_RS17470 (WP_195793286.1, 306 aa), G8A07_RS20105 (WP_195793749.1, 419 aa), G8A07_RS22085 (WP_195794105.1, 308 aa), G8A07_RS22270 (WP_195794135.1, 236 aa), G8A07_RS22450 (WP_213086193.1, 321 aa), G8A07_RS23010 (WP_195794264.1, 295 aa), G8A07_RS23195 (WP_195794297.1, 283 aa), G8A07_RS23480 (WP_195794343.1, 282 aa), G8A07_RS24720 (WP_195794559.1, 232 aa), G8A07_RS25770 (WP_195794759.1, 330 aa), G8A07_RS26910 (WP_195794966.1, 302 aa), G8A07_RS27865 (WP_249937354.1, 324 aa)
  5-enolpyruvoyl-6-hydroxy-2-succinyl-cyclohex-3-ene-1-carboxylate = (1R,6R)-6-hydroxy-2-succinyl-cyclohexa-2,4-diene-1-carboxylate + pyruvate
- MenE/FadK, O-succinylbenzoic acid-CoA ligase (COG0318; EC 6.2.1.26): G8A07_RS08060 (WP_195796528.1, 548 aa), G8A07_RS11855 (WP_195797184.1, 561 aa), G8A07_RS12225 (WP_195797254.1, 525 aa), G8A07_RS12245 (WP_195797258.1, 701 aa), G8A07_RS12790 (WP_195797352.1, 530 aa), G8A07_RS21075 (WP_195793918.1, 561 aa), G8A07_RS21085 (WP_195793920.1, 509 aa), G8A07_RS23250 (WP_249937113.1, 511 aa), G8A07_RS24625 (WP_249937131.1, 575 aa), G8A07_RS25905 (WP_249937146.1, 557 aa)
  2-succinylbenzoate + ATP + CoA = 2-succinylbenzoyl-CoA + AMP + diphosphate
- FadM, 1,4-dihydroxy-2-naphthoyl-CoA hydrolase (COG0824; EC 3.1.2.28): G8A07_RS07745 (WP_249937262.1, 148 aa), G8A07_RS10590 (WP_195796964.1, 139 aa), G8A07_RS13535 (WP_195797477.1, 145 aa), G8A07_RS14130 (WP_195792691.1, 294 aa), G8A07_RS17920 (WP_195793365.1, 144 aa)
  1,4-dihydroxy-2-naphthoyl-CoA + H2O = 1,4-dihydroxy-2-naphthoate + CoA + H(+)
- Add, 6-amino-6-deoxyfutalosine deaminase (COG1816; EC 3.5.4.40): G8A07_RS10135 (WP_195796883.1, 356 aa)
  6-amino-6-deoxyfutalosine + H2O + H(+) = futalosine + NH4(+)
- MtnN, Futalosine hydrolase (COG0775; EC 3.2.2.26): G8A07_RS24505 (WP_195794528.1, 508 aa)
  futalosine + H2O = dehypoxanthine futalosine + hypoxanthine
Not found in this genome: MenF (COG1169), MenD (COG1165), MenC (COG1441), MenB (COG0447), MenA (COG1575), MqnA (COG1427), MqnD (COG2107)
